Dimethylallyl diphosphate biosynthesis in Streptomyces pratensis ATCC 33331

Class: Isoprenoid biosynthesis. Proteins placed by automatic annotation (unreviewed entries).

Sub-pathway: dimethylallyl diphosphate from (2E)-4-hydroxy-3-methylbutenyl diphosphate
Step 1 of 1: 4-hydroxy-3-methylbut-2-enyl diphosphate reductase (EC 1.17.7.4). Genes: ispH (Sfla_2215, A0A8D3WES8)
  isopentenyl diphosphate + 2 oxidized [2Fe-2S]-[ferredoxin] + H2O = (2E)-4-hydroxy-3-methylbut-2-enyl diphosphate + 2 reduced [2Fe-2S]-[ferredoxin] + 2 H(+) [RHEA:24488]
  dimethylallyl diphosphate + 2 oxidized [2Fe-2S]-[ferredoxin] + H2O = (2E)-4-hydroxy-3-methylbut-2-enyl diphosphate + 2 reduced [2Fe-2S]-[ferredoxin] + 2 H(+) [RHEA:24825]

Sub-pathway: dimethylallyl diphosphate from isopentenyl diphosphate
Step 1 of 1: isopentenyl-diphosphate Delta-isomerase (EC 5.3.3.2). Genes: idi (Sfla_0658, A0A8D3WGF1)
  isopentenyl diphosphate = dimethylallyl diphosphate [RHEA:23284]
